Pathway: Spliceosome - Solea solea (common sole) (part 3 of 6)
KEGG pathway ssoe03040
Organism: Solea solea (common sole) (Eukaryotes > Animals > Fishes > other Teleostei)
Projected from a reference pathway through KEGG orthologs, so not all of it need apply to this organism.

[Genes]
  131441902: U2 spliceosomal RNA [K14277]
  131441903: U2 spliceosomal RNA [K14277]
  131441905: U2 spliceosomal RNA [K14277]
  131441906: U2 spliceosomal RNA [K14277]
  131441907: U2 spliceosomal RNA [K14277]
  131441908: U2 spliceosomal RNA [K14277]
  131441909: U2 spliceosomal RNA [K14277]
  131441910: U2 spliceosomal RNA [K14277]
  131441911: U2 spliceosomal RNA [K14277]
  131441912: U2 spliceosomal RNA [K14277]
  131441913: U2 spliceosomal RNA [K14277]
  131441914: U2 spliceosomal RNA [K14277]
  131441916: U2 spliceosomal RNA [K14277]
  131441918: U2 spliceosomal RNA [K14277]
  131441919: U2 spliceosomal RNA [K14277]
  131441920: U2 spliceosomal RNA [K14277]
  131441921: U2 spliceosomal RNA [K14277]
  131441922: U2 spliceosomal RNA [K14277]
  131441923: U2 spliceosomal RNA [K14277]
  131441924: U2 spliceosomal RNA [K14277]
  131441925: U2 spliceosomal RNA [K14277]
  131441926: U2 spliceosomal RNA [K14277]
  131441928: U2 spliceosomal RNA [K14277]
  131441929: U2 spliceosomal RNA [K14277]
  131441930: U2 spliceosomal RNA [K14277]
  131441931: U2 spliceosomal RNA [K14277]
  131441932: U2 spliceosomal RNA [K14277]
  131441933: U2 spliceosomal RNA [K14277]
  131441934: U2 spliceosomal RNA [K14277]
  131441935: U2 spliceosomal RNA [K14277]
  131441936: U2 spliceosomal RNA [K14277]
  131441937: U2 spliceosomal RNA [K14277]
  131441939: U2 spliceosomal RNA [K14277]
  131441940: U2 spliceosomal RNA [K14277]
  131441941: U2 spliceosomal RNA [K14277]
  131441942: U2 spliceosomal RNA [K14277]
  131441944: U2 spliceosomal RNA [K14277]
  131441945: U2 spliceosomal RNA [K14277]
  131441946: U2 spliceosomal RNA [K14277]
  131441947: U2 spliceosomal RNA [K14277]
  131441948: U2 spliceosomal RNA [K14277]
  131441949: U2 spliceosomal RNA [K14277]
  131441951: U2 spliceosomal RNA [K14277]
  131441952: U2 spliceosomal RNA [K14277]
  131441953: U2 spliceosomal RNA [K14277]
  131441954: U2 spliceosomal RNA [K14277]
  131441955: U2 spliceosomal RNA [K14277]
  131441956: U2 spliceosomal RNA [K14277]
  131441957: U2 spliceosomal RNA [K14277]
  131441958: U2 spliceosomal RNA [K14277]
  131441960: U2 spliceosomal RNA [K14277]
  131441961: U2 spliceosomal RNA [K14277]
  131441963: U2 spliceosomal RNA [K14277]
  131441964: U2 spliceosomal RNA [K14277]
  131441965: U2 spliceosomal RNA [K14277]
  131441966: U2 spliceosomal RNA [K14277]
  131441967: U2 spliceosomal RNA [K14277]
  131441968: U2 spliceosomal RNA [K14277]
  131441969: U2 spliceosomal RNA [K14277]
  131441970: U2 spliceosomal RNA [K14277]
  131441971: U2 spliceosomal RNA [K14277]
  131441972: U2 spliceosomal RNA [K14277]
  131441974: U2 spliceosomal RNA [K14277]
  131441976: U2 spliceosomal RNA [K14277]
  131441977: U2 spliceosomal RNA [K14277]
  131441978: U2 spliceosomal RNA [K14277]
  131441979: U2 spliceosomal RNA [K14277]
  131441980: U2 spliceosomal RNA [K14277]
  131441981: U2 spliceosomal RNA [K14277]
  131441982: U2 spliceosomal RNA [K14277]
  131441983: U2 spliceosomal RNA [K14277]
  131441984: U2 spliceosomal RNA [K14277]
  131441986: U2 spliceosomal RNA [K14277]
  131441987: U2 spliceosomal RNA [K14277]
  131441988: U2 spliceosomal RNA [K14277]
  131441989: U2 spliceosomal RNA [K14277]
  131441990: U2 spliceosomal RNA [K14277]
  131441992: U2 spliceosomal RNA [K14277]
  131441993: U2 spliceosomal RNA [K14277]
  131441994: U2 spliceosomal RNA [K14277]
  131441995: U2 spliceosomal RNA [K14277]
  131441996: U2 spliceosomal RNA [K14277]
  131441998: U2 spliceosomal RNA [K14277]
  131441999: U2 spliceosomal RNA [K14277]
  131442000: U2 spliceosomal RNA [K14277]
  131442001: U2 spliceosomal RNA [K14277]
  131442002: U2 spliceosomal RNA [K14277]
  131442004: U2 spliceosomal RNA [K14277]
  131442005: U2 spliceosomal RNA [K14277]
  131442006: U2 spliceosomal RNA [K14277]
  131442008: U2 spliceosomal RNA [K14277]
  131442009: U2 spliceosomal RNA [K14277]
  131442011: U2 spliceosomal RNA [K14277]
  131442012: U2 spliceosomal RNA [K14277]
  131442013: U2 spliceosomal RNA [K14277]
  131442014: U2 spliceosomal RNA [K14277]
  131442015: U2 spliceosomal RNA [K14277]
  131442016: U2 spliceosomal RNA [K14277]
  131442017: U2 spliceosomal RNA [K14277]
  131442018: U2 spliceosomal RNA [K14277]
  131442019: U2 spliceosomal RNA [K14277]
  131442020: U2 spliceosomal RNA [K14277]
  131442022: U2 spliceosomal RNA [K14277]
  131442024: U2 spliceosomal RNA [K14277]
  131442025: U2 spliceosomal RNA [K14277]
  131442026: U2 spliceosomal RNA [K14277]
  131442027: U2 spliceosomal RNA [K14277]
  131442028: U2 spliceosomal RNA [K14277]
  131442029: U2 spliceosomal RNA [K14277]
  131442030: U2 spliceosomal RNA [K14277]
  131442031: U2 spliceosomal RNA [K14277]
  131442032: U2 spliceosomal RNA [K14277]
  131442034: U2 spliceosomal RNA [K14277]
  131442035: U2 spliceosomal RNA [K14277]
  131442036: U2 spliceosomal RNA [K14277]
  131442037: U2 spliceosomal RNA [K14277]
  131442038: U2 spliceosomal RNA [K14277]
  131442040: U2 spliceosomal RNA [K14277]
  131442041: U2 spliceosomal RNA [K14277]
  131442042: U2 spliceosomal RNA [K14277]
  131442043: U2 spliceosomal RNA [K14277]
  131442044: U2 spliceosomal RNA [K14277]
  131442046: U2 spliceosomal RNA [K14277]
  131442047: U2 spliceosomal RNA [K14277]
  131442048: U2 spliceosomal RNA [K14277]
  131442049: U2 spliceosomal RNA [K14277]
  131442050: U2 spliceosomal RNA [K14277]
  131442051: U2 spliceosomal RNA [K14277]
  131442052: U2 spliceosomal RNA [K14277]
  131442053: U2 spliceosomal RNA [K14277]
  131442054: U2 spliceosomal RNA [K14277]
  131442055: U2 spliceosomal RNA [K14277]
  131442057: U2 spliceosomal RNA [K14277]
  131442058: U2 spliceosomal RNA [K14277]
  131442059: U2 spliceosomal RNA [K14277]
  131442061: U2 spliceosomal RNA [K14277]
  131442062: U2 spliceosomal RNA [K14277]
  131442063: U2 spliceosomal RNA [K14277]
  131442064: U2 spliceosomal RNA [K14277]
  131442065: U2 spliceosomal RNA [K14277]
  131442066: U2 spliceosomal RNA [K14277]
  131442067: U2 spliceosomal RNA [K14277]
  131442069: U2 spliceosomal RNA [K14277]
  131442070: U2 spliceosomal RNA [K14277]
  131442071: U2 spliceosomal RNA [K14277]
  131442072: U2 spliceosomal RNA [K14277]
  131442073: U2 spliceosomal RNA [K14277]
  131442074: U2 spliceosomal RNA [K14277]
  131442075: U2 spliceosomal RNA [K14277]
  131442077: U2 spliceosomal RNA [K14277]
  131442078: U2 spliceosomal RNA [K14277]
  131442079: U2 spliceosomal RNA [K14277]
  131442081: U2 spliceosomal RNA [K14277]
  131442082: U2 spliceosomal RNA [K14277]
  131442083: U2 spliceosomal RNA [K14277]
  131442084: U2 spliceosomal RNA [K14277]
  131442085: U2 spliceosomal RNA [K14277]
  131442086: U2 spliceosomal RNA [K14277]
  131442087: U2 spliceosomal RNA [K14277]
  131442088: U2 spliceosomal RNA [K14277]
  131442089: U2 spliceosomal RNA [K14277]
  131442090: U2 spliceosomal RNA [K14277]
  131442092: U2 spliceosomal RNA [K14277]
  131442093: U2 spliceosomal RNA [K14277]
  131442094: U2 spliceosomal RNA [K14277]
  131442095: U2 spliceosomal RNA [K14277]
  131442096: U2 spliceosomal RNA [K14277]
  131442097: U2 spliceosomal RNA [K14277]
  131442098: U2 spliceosomal RNA [K14277]
  131442099: U2 spliceosomal RNA [K14277]
  131442100: U2 spliceosomal RNA [K14277]
  131442101: U2 spliceosomal RNA [K14277]
  131442104: U2 spliceosomal RNA [K14277]
  131442105: U2 spliceosomal RNA [K14277]
  131442106: U2 spliceosomal RNA [K14277]
  131442107: U2 spliceosomal RNA [K14277]
  131442108: U2 spliceosomal RNA [K14277]
  131442109: U2 spliceosomal RNA [K14277]
  131442110: U2 spliceosomal RNA [K14277]
  131442111: U2 spliceosomal RNA [K14277]
  131442112: U2 spliceosomal RNA [K14277]
  131442113: U2 spliceosomal RNA [K14277]
  131442115: U2 spliceosomal RNA [K14277]
  131442116: U2 spliceosomal RNA [K14277]
  131442117: U2 spliceosomal RNA [K14277]
  131442119: U2 spliceosomal RNA [K14277]
  131442120: U2 spliceosomal RNA [K14277]
  131442122: U2 spliceosomal RNA [K14277]
  131442123: U2 spliceosomal RNA [K14277]
  131442124: U2 spliceosomal RNA [K14277]
  131442125: U2 spliceosomal RNA [K14277]
  131442126: U2 spliceosomal RNA [K14277]
  131442128: U2 spliceosomal RNA [K14277]
  131442129: U2 spliceosomal RNA [K14277]
  131442130: U2 spliceosomal RNA [K14277]
  131442131: U2 spliceosomal RNA [K14277]
  131442132: U2 spliceosomal RNA [K14277]
  131442133: U2 spliceosomal RNA [K14277]
  131442135: U2 spliceosomal RNA [K14277]
  131442136: U2 spliceosomal RNA [K14277]
  131442137: U2 spliceosomal RNA [K14277]
  131442138: U2 spliceosomal RNA [K14277]
  131442140: U2 spliceosomal RNA [K14277]
  131442141: U2 spliceosomal RNA [K14277]
  131442142: U2 spliceosomal RNA [K14277]
  131442143: U2 spliceosomal RNA [K14277]
  131442144: U2 spliceosomal RNA [K14277]
  131442145: U2 spliceosomal RNA [K14277]
  131442146: U2 spliceosomal RNA [K14277]
  131442147: U2 spliceosomal RNA [K14277]
  131442148: U2 spliceosomal RNA [K14277]
  131442149: U2 spliceosomal RNA [K14277]
  131442151: U2 spliceosomal RNA [K14277]
  131442152: U2 spliceosomal RNA [K14277]
  131442153: U2 spliceosomal RNA [K14277]
  131442154: U2 spliceosomal RNA [K14277]
  131442155: U2 spliceosomal RNA [K14277]
  131442156: U2 spliceosomal RNA [K14277]
  131442157: U2 spliceosomal RNA [K14277]
  131442158: U2 spliceosomal RNA [K14277]
  131442159: U2 spliceosomal RNA [K14277]
  131442161: U2 spliceosomal RNA [K14277]
  131442163: U2 spliceosomal RNA [K14277]
  131442164: U2 spliceosomal RNA [K14277]
  131442165: U2 spliceosomal RNA [K14277]
  131442166: U2 spliceosomal RNA [K14277]
  131442167: U2 spliceosomal RNA [K14277]
  131442168: U2 spliceosomal RNA [K14277]
  131442169: U2 spliceosomal RNA [K14277]
  131442170: U2 spliceosomal RNA [K14277]
  131442171: U2 spliceosomal RNA [K14277]
  131442172: U2 spliceosomal RNA [K14277]
  131442174: U2 spliceosomal RNA [K14277]
  131442175: U2 spliceosomal RNA [K14277]
  131442177: U2 spliceosomal RNA [K14277]
  131442178: U2 spliceosomal RNA [K14277]
  131442179: U2 spliceosomal RNA [K14277]
  131442180: U2 spliceosomal RNA [K14277]
  131442181: U2 spliceosomal RNA [K14277]
  131442182: U2 spliceosomal RNA [K14277]
  131442183: U2 spliceosomal RNA [K14277]
  131442184: U2 spliceosomal RNA [K14277]
  131442186: U2 spliceosomal RNA [K14277]
  131442187: U2 spliceosomal RNA [K14277]
  131442188: U2 spliceosomal RNA [K14277]
  131442189: U2 spliceosomal RNA [K14277]
  131442190: U2 spliceosomal RNA [K14277]
  131442191: U2 spliceosomal RNA [K14277]
  131442192: U2 spliceosomal RNA [K14277]
  131442193: U2 spliceosomal RNA [K14277]
  131442194: U2 spliceosomal RNA [K14277]
  131442195: U2 spliceosomal RNA [K14277]
  131442197: U2 spliceosomal RNA [K14277]
  131442198: U2 spliceosomal RNA [K14277]
  131442199: U2 spliceosomal RNA [K14277]
  131442200: U2 spliceosomal RNA [K14277]
  131442201: U2 spliceosomal RNA [K14277]
  131442202: U2 spliceosomal RNA [K14277]
  131442203: U2 spliceosomal RNA [K14277]
  131442204: U2 spliceosomal RNA [K14277]
  131442205: U2 spliceosomal RNA [K14277]
  131442206: U2 spliceosomal RNA [K14277]
  131442208: U2 spliceosomal RNA [K14277]
  131442209: U2 spliceosomal RNA [K14277]
  131442210: U2 spliceosomal RNA [K14277]
  131442211: U2 spliceosomal RNA [K14277]
  131442212: U2 spliceosomal RNA [K14277]
  131442213: U2 spliceosomal RNA [K14277]
  131442214: U2 spliceosomal RNA [K14277]
  131442215: U2 spliceosomal RNA [K14277]
  131442216: U2 spliceosomal RNA [K14277]
  131442220: U2 spliceosomal RNA [K14277]
  131442221: U2 spliceosomal RNA [K14277]
  131442222: U2 spliceosomal RNA [K14277]
  131442223: U2 spliceosomal RNA [K14277]
  131442224: U2 spliceosomal RNA [K14277]
  131442225: U2 spliceosomal RNA [K14277]
  131442226: U2 spliceosomal RNA [K14277]
  131442227: U2 spliceosomal RNA [K14277]
  131442228: U2 spliceosomal RNA [K14277]
  131442231: U2 spliceosomal RNA [K14277]
  131442232: U2 spliceosomal RNA [K14277]
  131442233: U2 spliceosomal RNA [K14277]
  131442234: U2 spliceosomal RNA [K14277]
  131442235: U2 spliceosomal RNA [K14277]
  131442237: U2 spliceosomal RNA [K14277]
  131442238: U2 spliceosomal RNA [K14277]
  131442239: U2 spliceosomal RNA [K14277]
  131442240: U2 spliceosomal RNA [K14277]
  131442241: U2 spliceosomal RNA [K14277]
  131442243: U2 spliceosomal RNA [K14277]
  131442244: U2 spliceosomal RNA [K14277]
  131442245: U2 spliceosomal RNA [K14277]
  131442246: U2 spliceosomal RNA [K14277]
  131442247: U2 spliceosomal RNA [K14277]
  131442248: U2 spliceosomal RNA [K14277]
  131442249: U2 spliceosomal RNA [K14277]
  131442250: U2 spliceosomal RNA [K14277]
  131442251: U2 spliceosomal RNA [K14277]
  131442252: U2 spliceosomal RNA [K14277]
  131442254: U2 spliceosomal RNA [K14277]
  131442255: U2 spliceosomal RNA [K14277]
  131442256: U2 spliceosomal RNA [K14277]
  131442257: U2 spliceosomal RNA [K14277]
  131442258: U2 spliceosomal RNA [K14277]
  131442259: U2 spliceosomal RNA [K14277]
  131442260: U2 spliceosomal RNA [K14277]
  131442261: U2 spliceosomal RNA [K14277]
  131442262: U2 spliceosomal RNA [K14277]
  131442263: U2 spliceosomal RNA [K14277]
  131442265: U2 spliceosomal RNA [K14277]
  131442266: U2 spliceosomal RNA [K14277]
  131442267: U2 spliceosomal RNA [K14277]
  131442268: U2 spliceosomal RNA [K14277]
  131442269: U2 spliceosomal RNA [K14277]
  131442270: U2 spliceosomal RNA [K14277]
  131442271: U2 spliceosomal RNA [K14277]
  131442272: U2 spliceosomal RNA [K14277]
  131442273: U2 spliceosomal RNA [K14277]
  131442274: U2 spliceosomal RNA [K14277]
  131442276: U2 spliceosomal RNA [K14277]
  131442277: U2 spliceosomal RNA [K14277]
  131442278: U2 spliceosomal RNA [K14277]
  131442279: U2 spliceosomal RNA [K14277]
  131442280: U2 spliceosomal RNA [K14277]
  131442281: U2 spliceosomal RNA [K14277]
  131442282: U2 spliceosomal RNA [K14277]
  131442283: U2 spliceosomal RNA [K14277]
  131442284: U2 spliceosomal RNA [K14277]
  131442285: U2 spliceosomal RNA [K14277]
  131442287: U2 spliceosomal RNA [K14277]
  131442288: U2 spliceosomal RNA [K14277]
  131442289: U2 spliceosomal RNA [K14277]
  131442290: U2 spliceosomal RNA [K14277]
  131442292: U2 spliceosomal RNA [K14277]
  131442293: U2 spliceosomal RNA [K14277]
  131442294: U2 spliceosomal RNA [K14277]
  131442295: U2 spliceosomal RNA [K14277]
  131442296: U2 spliceosomal RNA [K14277]
  131442298: U2 spliceosomal RNA [K14277]
  131442299: U2 spliceosomal RNA [K14277]
  131442300: U2 spliceosomal RNA [K14277]
  131442301: U2 spliceosomal RNA [K14277]
  131442302: U2 spliceosomal RNA [K14277]
  131442303: U2 spliceosomal RNA [K14277]
  131442304: U2 spliceosomal RNA [K14277]
  131442305: U2 spliceosomal RNA [K14277]
  131442307: U2 spliceosomal RNA [K14277]
  131442309: U2 spliceosomal RNA [K14277]
  131442310: U2 spliceosomal RNA [K14277]
  131442311: U2 spliceosomal RNA [K14277]
  131442312: U2 spliceosomal RNA [K14277]
  131442313: U2 spliceosomal RNA [K14277]
  131442314: U2 spliceosomal RNA [K14277]
  131442315: U2 spliceosomal RNA [K14277]
  131442316: U2 spliceosomal RNA [K14277]
  131442317: U2 spliceosomal RNA [K14277]
  131442318: U2 spliceosomal RNA [K14277]
  131442320: U2 spliceosomal RNA [K14277]
  131442321: U2 spliceosomal RNA [K14277]
  131442322: U2 spliceosomal RNA [K14277]
  131442323: U2 spliceosomal RNA [K14277]
  131442324: U2 spliceosomal RNA [K14277]
  131442325: U2 spliceosomal RNA [K14277]
  131442326: U2 spliceosomal RNA [K14277]
  131442327: U2 spliceosomal RNA [K14277]
  131442328: U2 spliceosomal RNA [K14277]
  131442329: U2 spliceosomal RNA [K14277]
  131442331: U2 spliceosomal RNA [K14277]
  131442332: U2 spliceosomal RNA [K14277]
  131442333: U2 spliceosomal RNA [K14277]
  131442334: U2 spliceosomal RNA [K14277]
  131442335: U2 spliceosomal RNA [K14277]
  131442336: U2 spliceosomal RNA [K14277]
  131442337: U2 spliceosomal RNA [K14277]
  131442338: U2 spliceosomal RNA [K14277]
  131442339: U2 spliceosomal RNA [K14277]
  131442340: U2 spliceosomal RNA [K14277]
  131442342: U2 spliceosomal RNA [K14277]
  131442343: U2 spliceosomal RNA [K14277]
  131442344: U2 spliceosomal RNA [K14277]
  131442345: U2 spliceosomal RNA [K14277]
  131442346: U2 spliceosomal RNA [K14277]
  131442348: U2 spliceosomal RNA [K14277]
  131442349: U2 spliceosomal RNA [K14277]
  131442351: U2 spliceosomal RNA [K14277]
  131442352: U2 spliceosomal RNA [K14277]
  131442354: U2 spliceosomal RNA [K14277]
  131442355: U2 spliceosomal RNA [K14277]
  131442356: U2 spliceosomal RNA [K14277]
  131442357: U2 spliceosomal RNA [K14277]
  131442358: U2 spliceosomal RNA [K14277]
  131442359: U2 spliceosomal RNA [K14277]
  131442360: U2 spliceosomal RNA [K14277]
  131442361: U2 spliceosomal RNA [K14277]
  131442362: U2 spliceosomal RNA [K14277]
  131442363: U2 spliceosomal RNA [K14277]
  131442365: U2 spliceosomal RNA [K14277]
  131442366: U2 spliceosomal RNA [K14277]
  131442367: U2 spliceosomal RNA [K14277]
  131442369: U2 spliceosomal RNA [K14277]
  131442370: U2 spliceosomal RNA [K14277]
  131442371: U2 spliceosomal RNA [K14277]
  131442372: U2 spliceosomal RNA [K14277]
  131442373: U2 spliceosomal RNA [K14277]
  131442375: U2 spliceosomal RNA [K14277]
  131442376: U2 spliceosomal RNA [K14277]
  131442378: U2 spliceosomal RNA [K14277]
  131442379: U2 spliceosomal RNA [K14277]
  131442380: U2 spliceosomal RNA [K14277]
  131442381: U2 spliceosomal RNA [K14277]
  131442382: U2 spliceosomal RNA [K14277]
  131442383: U2 spliceosomal RNA [K14277]
  131442385: U2 spliceosomal RNA [K14277]
  131442386: U2 spliceosomal RNA [K14277]
  131442387: U2 spliceosomal RNA [K14277]
  131442389: U2 spliceosomal RNA [K14277]
  131442390: U2 spliceosomal RNA [K14277]
  131442391: U2 spliceosomal RNA [K14277]
  131442392: U2 spliceosomal RNA [K14277]
  131442393: U2 spliceosomal RNA [K14277]
  131442394: U2 spliceosomal RNA [K14277]
  131442395: U2 spliceosomal RNA [K14277]
  131442396: U2 spliceosomal RNA [K14277]
  131442397: U2 spliceosomal RNA [K14277]
  131442398: U2 spliceosomal RNA [K14277]
  131442400: U2 spliceosomal RNA [K14277]
  131442401: U2 spliceosomal RNA [K14277]
  131442402: U2 spliceosomal RNA [K14277]
  131442403: U2 spliceosomal RNA [K14277]
  131442404: U2 spliceosomal RNA [K14277]
  131442406: U2 spliceosomal RNA [K14277]
  131442407: U2 spliceosomal RNA [K14277]
  131442408: U2 spliceosomal RNA [K14277]
  131442409: U2 spliceosomal RNA [K14277]
  131442411: U2 spliceosomal RNA [K14277]
  131442412: U2 spliceosomal RNA [K14277]
  131442413: U2 spliceosomal RNA [K14277]
  131442414: U2 spliceosomal RNA [K14277]
  131442415: U2 spliceosomal RNA [K14277]
  131442416: U2 spliceosomal RNA [K14277]
  131442417: U2 spliceosomal RNA [K14277]
  131442418: U2 spliceosomal RNA [K14277]
  131442419: U2 spliceosomal RNA [K14277]
  131442421: U2 spliceosomal RNA [K14277]
  131442423: U2 spliceosomal RNA [K14277]
  131442424: U2 spliceosomal RNA [K14277]
  131442425: U2 spliceosomal RNA [K14277]
  131442426: U2 spliceosomal RNA [K14277]
  131442427: U2 spliceosomal RNA [K14277]
  131442428: U2 spliceosomal RNA [K14277]
  131442429: U2 spliceosomal RNA [K14277]
  131442430: U2 spliceosomal RNA [K14277]
  131442432: U2 spliceosomal RNA [K14277]
  131442433: U2 spliceosomal RNA [K14277]
  131442435: U2 spliceosomal RNA [K14277]
  131442436: U2 spliceosomal RNA [K14277]
  131442437: U2 spliceosomal RNA [K14277]
  131442438: U2 spliceosomal RNA [K14277]
  131442439: U2 spliceosomal RNA [K14277]
  131442440: U2 spliceosomal RNA [K14277]
  131442441: U2 spliceosomal RNA [K14277]
  131442443: U2 spliceosomal RNA [K14277]
  131442444: U2 spliceosomal RNA [K14277]
  131442445: U2 spliceosomal RNA [K14277]
  131442447: U2 spliceosomal RNA [K14277]
  131442448: U2 spliceosomal RNA [K14277]
  131442449: U2 spliceosomal RNA [K14277]
  131442450: U2 spliceosomal RNA [K14277]
  131442452: U2 spliceosomal RNA [K14277]
  131442453: U2 spliceosomal RNA [K14277]
  131442454: U2 spliceosomal RNA [K14277]
  131442455: U2 spliceosomal RNA [K14277]
  131442456: U2 spliceosomal RNA [K14277]
  131442458: U2 spliceosomal RNA [K14277]
  131442459: U2 spliceosomal RNA [K14277]
  131442460: U2 spliceosomal RNA [K14277]
  131442461: U2 spliceosomal RNA [K14277]
  131442462: U2 spliceosomal RNA [K14277]
  131442464: U2 spliceosomal RNA [K14277]
  131442465: U2 spliceosomal RNA [K14277]
  131442466: U2 spliceosomal RNA [K14277]
  131442467: U2 spliceosomal RNA [K14277]
  131442468: U2 spliceosomal RNA [K14277]
  131442470: U2 spliceosomal RNA [K14277]
  131442471: U2 spliceosomal RNA [K14277]
  131442472: U2 spliceosomal RNA [K14277]
  131442474: U2 spliceosomal RNA [K14277]
  131442475: U2 spliceosomal RNA [K14277]
  131442476: U2 spliceosomal RNA [K14277]
  131442477: U2 spliceosomal RNA [K14277]
  131442478: U2 spliceosomal RNA [K14277]
  131442479: U2 spliceosomal RNA [K14277]
  131442481: U2 spliceosomal RNA [K14277]
  131442482: U2 spliceosomal RNA [K14277]
  131442483: U2 spliceosomal RNA [K14277]
  131442484: U2 spliceosomal RNA [K14277]
  131442485: U2 spliceosomal RNA [K14277]
  131442486: U2 spliceosomal RNA [K14277]
  131442487: U2 spliceosomal RNA [K14277]
  131442488: U2 spliceosomal RNA [K14277]
  131442489: U2 spliceosomal RNA [K14277]
  131442490: U2 spliceosomal RNA [K14277]
  131442492: U2 spliceosomal RNA [K14277]
  131442493: U2 spliceosomal RNA [K14277]
  131442494: U2 spliceosomal RNA [K14277]
  131442495: U2 spliceosomal RNA [K14277]
  131442496: U2 spliceosomal RNA [K14277]
  131442497: U2 spliceosomal RNA [K14277]
  131442498: U2 spliceosomal RNA [K14277]
  131442500: U2 spliceosomal RNA [K14277]
  131442501: U2 spliceosomal RNA [K14277]
  131442503: U2 spliceosomal RNA [K14277]
  131442504: U2 spliceosomal RNA [K14277]
  131442505: U2 spliceosomal RNA [K14277]
  131442506: U2 spliceosomal RNA [K14277]
  131442508: U2 spliceosomal RNA [K14277]
  131442509: U2 spliceosomal RNA [K14277]
  131442510: U2 spliceosomal RNA [K14277]
  131442511: U2 spliceosomal RNA [K14277]
  131442512: U2 spliceosomal RNA [K14277]
  131442514: U2 spliceosomal RNA [K14277]
  131442515: U2 spliceosomal RNA [K14277]
  131442516: U2 spliceosomal RNA [K14277]
  131442517: U2 spliceosomal RNA [K14277]
  131442518: U2 spliceosomal RNA [K14277]
  131442520: U2 spliceosomal RNA [K14277]
  131442521: U2 spliceosomal RNA [K14277]
  131442522: U2 spliceosomal RNA [K14277]
  131442524: U2 spliceosomal RNA [K14277]
  131442525: U2 spliceosomal RNA [K14277]
  131442527: U2 spliceosomal RNA [K14277]
  131442528: U2 spliceosomal RNA [K14277]
  131442529: U2 spliceosomal RNA [K14277]
  131442530: U2 spliceosomal RNA [K14277]
  131442531: U2 spliceosomal RNA [K14277]
  131442533: U2 spliceosomal RNA [K14277]
  131442534: U2 spliceosomal RNA [K14277]
  131442535: U2 spliceosomal RNA [K14277]
  131442536: U2 spliceosomal RNA [K14277]
  131442538: U2 spliceosomal RNA [K14277]
  131442539: U2 spliceosomal RNA [K14277]
  131442540: U2 spliceosomal RNA [K14277]
  131442541: U2 spliceosomal RNA [K14277]
  131442542: U2 spliceosomal RNA [K14277]
  131442543: U2 spliceosomal RNA [K14277]
  131442544: U2 spliceosomal RNA [K14277]
  131442545: U2 spliceosomal RNA [K14277]
  131442546: U2 spliceosomal RNA [K14277]
  131442547: U2 spliceosomal RNA [K14277]
  131442549: U2 spliceosomal RNA [K14277]
  131442550: U2 spliceosomal RNA [K14277]
  131442551: U2 spliceosomal RNA [K14277]
  131442552: U2 spliceosomal RNA [K14277]
  131442553: U2 spliceosomal RNA [K14277]
  131442554: U2 spliceosomal RNA [K14277]
  131442555: U2 spliceosomal RNA [K14277]
  131442556: U2 spliceosomal RNA [K14277]
  131442557: U2 spliceosomal RNA [K14277]
  131442558: U2 spliceosomal RNA [K14277]
  131442560: U2 spliceosomal RNA [K14277]
  131442561: U2 spliceosomal RNA [K14277]
  131442562: U2 spliceosomal RNA [K14277]
  131442563: U2 spliceosomal RNA [K14277]
  131442564: U2 spliceosomal RNA [K14277]
  131442565: U2 spliceosomal RNA [K14277]
  131442566: U2 spliceosomal RNA [K14277]
  131442567: U2 spliceosomal RNA [K14277]
  131442568: U2 spliceosomal RNA [K14277]
  131442570: U2 spliceosomal RNA [K14277]
  131442572: U2 spliceosomal RNA [K14277]
  131442573: U2 spliceosomal RNA [K14277]
  131442574: U2 spliceosomal RNA [K14277]
  131442575: U2 spliceosomal RNA [K14277]
  131442576: U2 spliceosomal RNA [K14277]
  131442578: U2 spliceosomal RNA [K14277]
  131442579: U2 spliceosomal RNA [K14277]
  131442580: U2 spliceosomal RNA [K14277]
  131442581: U2 spliceosomal RNA [K14277]
  131442582: U2 spliceosomal RNA [K14277]
  131442584: U2 spliceosomal RNA [K14277]
  131442586: U2 spliceosomal RNA [K14277]
  131442587: U2 spliceosomal RNA [K14277]
  131442588: U2 spliceosomal RNA [K14277]
  131442589: U2 spliceosomal RNA [K14277]
  131442590: U2 spliceosomal RNA [K14277]
  131442591: U2 spliceosomal RNA [K14277]
  131442592: U2 spliceosomal RNA [K14277]
  131442593: U2 spliceosomal RNA [K14277]
  131442594: U2 spliceosomal RNA [K14277]
  131442596: U2 spliceosomal RNA [K14277]
  131442597: U2 spliceosomal RNA [K14277]
  131442598: U2 spliceosomal RNA [K14277]
  131442600: U2 spliceosomal RNA [K14277]
  131442602: U2 spliceosomal RNA [K14277]
  131442603: U2 spliceosomal RNA [K14277]
  131442604: U2 spliceosomal RNA [K14277]
  131442605: U2 spliceosomal RNA [K14277]
  131442606: U2 spliceosomal RNA [K14277]
  131442608: U2 spliceosomal RNA [K14277]
  131442610: U2 spliceosomal RNA [K14277]
  131442611: U2 spliceosomal RNA [K14277]
  131442612: U2 spliceosomal RNA [K14277]
  131442613: U2 spliceosomal RNA [K14277]
  131442614: U2 spliceosomal RNA [K14277]
  131442615: U2 spliceosomal RNA [K14277]
  131442616: U2 spliceosomal RNA [K14277]
  131442618: U2 spliceosomal RNA [K14277]
  131442620: U2 spliceosomal RNA [K14277]
  131442621: U2 spliceosomal RNA [K14277]
  131442622: U2 spliceosomal RNA [K14277]
  131442623: U2 spliceosomal RNA [K14277]
  131442624: U2 spliceosomal RNA [K14277]
  131442625: U2 spliceosomal RNA [K14277]
  131442626: U2 spliceosomal RNA [K14277]
  131442627: U2 spliceosomal RNA [K14277]
  131442628: U2 spliceosomal RNA [K14277]
  131442629: U2 spliceosomal RNA [K14277]
  131442631: U2 spliceosomal RNA [K14277]
  131442632: U2 spliceosomal RNA [K14277]
  131442634: U2 spliceosomal RNA [K14277]
  131442635: U2 spliceosomal RNA [K14277]
  131442636: U2 spliceosomal RNA [K14277]
  131442637: U2 spliceosomal RNA [K14277]
  131442639: U2 spliceosomal RNA [K14277]
  131442640: U2 spliceosomal RNA [K14277]
  131442641: U2 spliceosomal RNA [K14277]
  131442643: U2 spliceosomal RNA [K14277]
  131442644: U2 spliceosomal RNA [K14277]
  131442645: U2 spliceosomal RNA [K14277]
  131442646: U2 spliceosomal RNA [K14277]
  131442647: U2 spliceosomal RNA [K14277]
  131442648: U2 spliceosomal RNA [K14277]
  131442649: U2 spliceosomal RNA [K14277]
  131442650: U2 spliceosomal RNA [K14277]
  131442651: U2 spliceosomal RNA [K14277]
  131442652: U2 spliceosomal RNA [K14277]
  131442654: U2 spliceosomal RNA [K14277]
  131442655: U2 spliceosomal RNA [K14277]
  131442656: U2 spliceosomal RNA [K14277]
  131442657: U2 spliceosomal RNA [K14277]
  131442658: U2 spliceosomal RNA [K14277]
  131442659: U2 spliceosomal RNA [K14277]
  131442660: U2 spliceosomal RNA [K14277]
  131442661: U2 spliceosomal RNA [K14277]
  131442662: U2 spliceosomal RNA [K14277]
  131442663: U2 spliceosomal RNA [K14277]
  131442665: U2 spliceosomal RNA [K14277]
  131442666: U2 spliceosomal RNA [K14277]
  131442667: U2 spliceosomal RNA [K14277]
  131442668: U2 spliceosomal RNA [K14277]
  131442669: U2 spliceosomal RNA [K14277]
  131442670: U2 spliceosomal RNA [K14277]
  131442671: U2 spliceosomal RNA [K14277]
  131442672: U2 spliceosomal RNA [K14277]
  131442673: U2 spliceosomal RNA [K14277]
  131442674: U2 spliceosomal RNA [K14277]
  131442676: U2 spliceosomal RNA [K14277]
  131442677: U2 spliceosomal RNA [K14277]
  131442678: U2 spliceosomal RNA [K14277]
  131442680: U2 spliceosomal RNA [K14277]
  131442681: U2 spliceosomal RNA [K14277]
  131442682: U2 spliceosomal RNA [K14277]
  131442683: U2 spliceosomal RNA [K14277]
  131442684: U2 spliceosomal RNA [K14277]
  131442685: U2 spliceosomal RNA [K14277]
  131442686: U2 spliceosomal RNA [K14277]
  131442688: U2 spliceosomal RNA [K14277]
  131442689: U2 spliceosomal RNA [K14277]
  131442691: U2 spliceosomal RNA [K14277]
  131442693: U2 spliceosomal RNA [K14277]
  131442695: U2 spliceosomal RNA [K14277]
  131442696: U2 spliceosomal RNA [K14277]
  131442697: U2 spliceosomal RNA [K14277]
  131442698: U2 spliceosomal RNA [K14277]
  131442699: U2 spliceosomal RNA [K14277]
  131442701: U2 spliceosomal RNA [K14277]
  131442702: U2 spliceosomal RNA [K14277]
  131442703: U2 spliceosomal RNA [K14277]
  131442704: U2 spliceosomal RNA [K14277]
  131442705: U2 spliceosomal RNA [K14277]
  131442707: U2 spliceosomal RNA [K14277]
  131442708: U2 spliceosomal RNA [K14277]
  131442709: U2 spliceosomal RNA [K14277]
  131442710: U2 spliceosomal RNA [K14277]
  131442711: U2 spliceosomal RNA [K14277]
  131442713: U2 spliceosomal RNA [K14277]
  131442714: U2 spliceosomal RNA [K14277]
  131442715: U2 spliceosomal RNA [K14277]
  131442716: U2 spliceosomal RNA [K14277]
  131442717: U2 spliceosomal RNA [K14277]
  131442718: U2 spliceosomal RNA [K14277]
  131442719: U2 spliceosomal RNA [K14277]
  131442720: U2 spliceosomal RNA [K14277]
  131442721: U2 spliceosomal RNA [K14277]
  131442723: U2 spliceosomal RNA [K14277]
  131442725: U2 spliceosomal RNA [K14277]
  131442726: U2 spliceosomal RNA [K14277]
  131442727: U2 spliceosomal RNA [K14277]
  131442728: U2 spliceosomal RNA [K14277]
  131442729: U2 spliceosomal RNA [K14277]
  131442730: U2 spliceosomal RNA [K14277]
  131442731: U2 spliceosomal RNA [K14277]
  131442732: U2 spliceosomal RNA [K14277]
  131442733: U2 spliceosomal RNA [K14277]
  131442734: U2 spliceosomal RNA [K14277]
  131442736: U2 spliceosomal RNA [K14277]
  131442737: U2 spliceosomal RNA [K14277]
  131442739: U2 spliceosomal RNA [K14277]
  131442740: U2 spliceosomal RNA [K14277]
  131442742: U2 spliceosomal RNA [K14277]
  131442743: U2 spliceosomal RNA [K14277]
  131442744: U2 spliceosomal RNA [K14277]
  131442745: U2 spliceosomal RNA [K14277]
  131442746: U2 spliceosomal RNA [K14277]
  131442748: U2 spliceosomal RNA [K14277]
  131442750: U2 spliceosomal RNA [K14277]
  131442751: U2 spliceosomal RNA [K14277]
  131442752: U2 spliceosomal RNA [K14277]
  131442753: U2 spliceosomal RNA [K14277]
  131442754: U2 spliceosomal RNA [K14277]
  131442755: U2 spliceosomal RNA [K14277]
  131442756: U2 spliceosomal RNA [K14277]
  131442757: U2 spliceosomal RNA [K14277]
  131442758: U2 spliceosomal RNA [K14277]
  131442760: U2 spliceosomal RNA [K14277]
  131442761: U2 spliceosomal RNA [K14277]
  131442763: U2 spliceosomal RNA [K14277]
  131442764: U2 spliceosomal RNA [K14277]
  131442765: U2 spliceosomal RNA [K14277]
  131442766: U2 spliceosomal RNA [K14277]
  131442767: U2 spliceosomal RNA [K14277]
  131442768: U2 spliceosomal RNA [K14277]
  131442769: U2 spliceosomal RNA [K14277]
  131442772: U2 spliceosomal RNA [K14277]
  131442774: U2 spliceosomal RNA [K14277]
  131442775: U2 spliceosomal RNA [K14277]
  131442776: U2 spliceosomal RNA [K14277]
  131442777: U2 spliceosomal RNA [K14277]
  131442778: U2 spliceosomal RNA [K14277]
  131442779: U2 spliceosomal RNA [K14277]
  131442780: U2 spliceosomal RNA [K14277]
  131442782: U2 spliceosomal RNA [K14277]
  131442783: U2 spliceosomal RNA [K14277]
  131442786: U2 spliceosomal RNA [K14277]
  131442787: U2 spliceosomal RNA [K14277]
  131442788: U2 spliceosomal RNA [K14277]
  131442789: U2 spliceosomal RNA [K14277]
  131442790: U2 spliceosomal RNA [K14277]
  131442791: U2 spliceosomal RNA [K14277]
  131442792: U2 spliceosomal RNA [K14277]
  131442794: U2 spliceosomal RNA [K14277]
  131442795: U2 spliceosomal RNA [K14277]
  131442796: U2 spliceosomal RNA [K14277]
  131442797: U2 spliceosomal RNA [K14277]
  131442798: U2 spliceosomal RNA [K14277]
  131442799: U2 spliceosomal RNA [K14277]
  131442800: U2 spliceosomal RNA [K14277]
  131442801: U2 spliceosomal RNA [K14277]
  131442802: U2 spliceosomal RNA [K14277]
  131442803: U2 spliceosomal RNA [K14277]
  131442805: U2 spliceosomal RNA [K14277]
  131442806: U2 spliceosomal RNA [K14277]
  131442807: U2 spliceosomal RNA [K14277]
  131442808: U2 spliceosomal RNA [K14277]
  131442809: U2 spliceosomal RNA [K14277]
  131442811: U2 spliceosomal RNA [K14277]
  131442812: U2 spliceosomal RNA [K14277]
  131442813: U2 spliceosomal RNA [K14277]
  131442814: U2 spliceosomal RNA [K14277]
  131442815: U2 spliceosomal RNA [K14277]
  131442817: U2 spliceosomal RNA [K14277]
  131442818: U2 spliceosomal RNA [K14277]
  131442819: U2 spliceosomal RNA [K14277]
  131442820: U2 spliceosomal RNA [K14277]
  131442822: U2 spliceosomal RNA [K14277]
  131442823: U2 spliceosomal RNA [K14277]
  131442824: U2 spliceosomal RNA [K14277]
  131442825: U2 spliceosomal RNA [K14277]
  131442826: U2 spliceosomal RNA [K14277]
  131442827: U2 spliceosomal RNA [K14277]
  131442829: U2 spliceosomal RNA [K14277]
  131442830: U2 spliceosomal RNA [K14277]
  131442831: U2 spliceosomal RNA [K14277]
  131442832: U2 spliceosomal RNA [K14277]
  131442833: U2 spliceosomal RNA [K14277]
  131442834: U2 spliceosomal RNA [K14277]
  131442835: U2 spliceosomal RNA [K14277]
  131442836: U2 spliceosomal RNA [K14277]
  131442839: U2 spliceosomal RNA [K14277]
  131442840: U2 spliceosomal RNA [K14277]
  131442842: U2 spliceosomal RNA [K14277]
  131442843: U2 spliceosomal RNA [K14277]
  131442844: U2 spliceosomal RNA [K14277]
  131442845: U2 spliceosomal RNA [K14277]
  131442846: U2 spliceosomal RNA [K14277]
  131442847: U2 spliceosomal RNA [K14277]
  131442848: U2 spliceosomal RNA [K14277]
  131442849: U2 spliceosomal RNA [K14277]
  131442850: U2 spliceosomal RNA [K14277]
  131442851: U2 spliceosomal RNA [K14277]
  131442853: U2 spliceosomal RNA [K14277]
  131442854: U2 spliceosomal RNA [K14277]
  131442855: U2 spliceosomal RNA [K14277]
  131442856: U2 spliceosomal RNA [K14277]
  131442857: U2 spliceosomal RNA [K14277]
  131442858: U2 spliceosomal RNA [K14277]
  131442859: U2 spliceosomal RNA [K14277]
  131442860: U2 spliceosomal RNA [K14277]
  131442861: U2 spliceosomal RNA [K14277]
  131442862: U2 spliceosomal RNA [K14277]
  131444225: U2 spliceosomal RNA [K14277]
  131444235: U2 spliceosomal RNA [K14277]
  131449603: U2 spliceosomal RNA [K14277]
  131449604: U2 spliceosomal RNA [K14277]
  131449605: U2 spliceosomal RNA [K14277]
  131449606: U2 spliceosomal RNA [K14277]
  131449607: U2 spliceosomal RNA [K14277]
  131449610: U2 spliceosomal RNA [K14277]
  131449611: U2 spliceosomal RNA [K14277]
  131449612: U2 spliceosomal RNA [K14277]
  131449613: U2 spliceosomal RNA [K14277]
  131449614: U2 spliceosomal RNA [K14277]
  131449615: U2 spliceosomal RNA [K14277]
  131449616: U2 spliceosomal RNA [K14277]
  131449617: U2 spliceosomal RNA [K14277]
  131449618: U2 spliceosomal RNA [K14277]
  131449619: U2 spliceosomal RNA [K14277]
  131449621: U2 spliceosomal RNA [K14277]
  131449622: U2 spliceosomal RNA [K14277]
  131449623: U2 spliceosomal RNA [K14277]
  131449625: U2 spliceosomal RNA [K14277]
  131449626: U2 spliceosomal RNA [K14277]
  131449627: U2 spliceosomal RNA [K14277]
  131449628: U2 spliceosomal RNA [K14277]
  131449629: U2 spliceosomal RNA [K14277]
  131449630: U2 spliceosomal RNA [K14277]
  131449631: U2 spliceosomal RNA [K14277]
  131449633: U2 spliceosomal RNA [K14277]
  131449634: U2 spliceosomal RNA [K14277]
  131449635: U2 spliceosomal RNA [K14277]
  131449636: U2 spliceosomal RNA [K14277]
  131449637: U2 spliceosomal RNA [K14277]
  131449638: U2 spliceosomal RNA [K14277]
  131449639: U2 spliceosomal RNA [K14277]
  131449641: U2 spliceosomal RNA [K14277]
  131449642: U2 spliceosomal RNA [K14277]
  131449643: U2 spliceosomal RNA [K14277]
  131449645: U2 spliceosomal RNA [K14277]
  131449646: U2 spliceosomal RNA [K14277]
  131449647: U2 spliceosomal RNA [K14277]
  131449648: U2 spliceosomal RNA [K14277]
  131449649: U2 spliceosomal RNA [K14277]
  131449650: U2 spliceosomal RNA [K14277]
  131449651: U2 spliceosomal RNA [K14277]
  131449652: U2 spliceosomal RNA [K14277]
  131449653: U2 spliceosomal RNA [K14277]
  131449654: U2 spliceosomal RNA [K14277]
  131449656: U2 spliceosomal RNA [K14277]
  131449657: U2 spliceosomal RNA [K14277]
  131449658: U2 spliceosomal RNA [K14277]
  131449659: U2 spliceosomal RNA [K14277]
  131449660: U2 spliceosomal RNA [K14277]
  131449661: U2 spliceosomal RNA [K14277]
  131449662: U2 spliceosomal RNA [K14277]
  131449663: U2 spliceosomal RNA [K14277]
  131449664: U2 spliceosomal RNA [K14277]
  131449665: U2 spliceosomal RNA [K14277]
  131449668: U2 spliceosomal RNA [K14277]
  131449669: U2 spliceosomal RNA [K14277]
  131449670: U2 spliceosomal RNA [K14277]
  131449671: U2 spliceosomal RNA [K14277]
